Chorismate biosynthesis in Pyrobaculum neutrophilum V24Sta

Class: Metabolic intermediate biosynthesis. Proteins placed by automatic annotation (unreviewed entries).

Sub-pathway: chorismate from D-erythrose 4-phosphate and phosphoenolpyruvate
Step 3 of 7: 3-dehydroquinate dehydratase (EC 4.2.1.10). Genes: aroD (Tneu_0808, B1YD84)
  3-dehydroquinate = 3-dehydroshikimate + H2O [RHEA:21096]
Step 5 of 7: shikimate kinase (EC 2.7.1.71). Genes: aroK (Tneu_0811, B1YD86)
  shikimate + ATP = 3-phosphoshikimate + ADP + H(+) [RHEA:13121]
Step 6 of 7: 3-phosphoshikimate 1-carboxyvinyltransferase (EC 2.5.1.19). Genes: Tneu_0787 (B1YD63)
  3-phosphoshikimate + phosphoenolpyruvate = 5-O-(1-carboxyvinyl)-3-phosphoshikimate + phosphate [RHEA:21256]
